Xylose Degradation I (PW337706)

Organism: Paraprevotella xylaniphila YIT 11841
Category: Metabolic
Propagated by homology from PW002105

Description:
Escherichia coli can utilize D-xylose as the sole source of carbon and energy for the cell. A low-affinity proton motive force or a high-affinity ATP-driven (ABC) transport system brings unphosphorylated D-xylose into the cell. Following entry, D-xylose is converted to D-xylulose by an isomerase and then converted to the pentose phosphate pathway intermediate, D-xylulose 5-phosphate via a kinase. D-xylulose 5-phosphate can then enter pathways of metabolism to meet the cells needs.

Reactions among these elements:
1. β-D-xylopyranose <=> D-Xylulose; catalysed by xylose isomerase

Proteins:
Xylose isomerase

Genes in the diagram:
HMPREF9442_00744, xylA, HMPREF9442_01521

Compounds and other labels in the diagram:
Adenosine diphosphate; Adenosine triphosphate; Carbohydrate; D-Xylulose; Hydrogen Ion; Protein; Xylulose 5-phosphate; β-D-xylopyranose